Mgrn1
Organism: Mus musculus (translated from human by orthology)
Identifier: Q9D074
Protein name: E3 ubiquitin-protein ligase MGRN1

Regulation collected from pathway and interaction resources:
- Asip (Agouti-signaling protein) activates Mgrn1 [CellTalkDB, Fantom5, HPMR, Wang, iTALK; PMID 21460229, 12851328]
- Ube2d1 (Ubiquitin-conjugating enzyme E2 D1) activates Mgrn1 [HINT, Lit-BM-17, SIGNOR, SPIKE; PMID 17229889, 19549727]